UMP biosynthesis via salvage pathway in Acetobacter senegalensis

Class: Pyrimidine metabolism. Proteins placed by automatic annotation (unreviewed entries).

Sub-pathway: UMP from uracil
Step 1 of 1: uracil phosphoribosyltransferase (EC 2.4.2.9). Genes: upp (ASN_444, A0A0U5EW87)
  UMP + diphosphate = 5-phospho-alpha-D-ribose 1-diphosphate + uracil [RHEA:13017]
